AMP biosynthesis via de novo pathway in Phaetusa simplex

Class: Purine metabolism. Proteins placed by automatic annotation (unreviewed entries).

Sub-pathway: AMP from IMP
Step 2 of 2: adenylosuccinate lyase (EC 4.3.2.2). Genes: Adsl (PHASIM_R04413, A0A7L4AR97)
  N(6)-(1,2-dicarboxyethyl)-AMP = fumarate + AMP [RHEA:16853]
  (2S)-2-[5-amino-1-(5-phospho-beta-D-ribosyl)imidazole-4-carboxamido]succinate = 5-amino-1-(5-phospho-beta-D-ribosyl)imidazole-4-carboxamide + fumarate [RHEA:23920]
